S-adenosyl-L-methionine biosynthesis in Actinoplanes xinjiangensis

Class: Amino-acid biosynthesis. Proteins placed by automatic annotation (unreviewed entries).

Sub-pathway: S-adenosyl-L-methionine from L-methionine
Step 1 of 1: methionine adenosyltransferase (EC 2.5.1.6). Genes: metK (BC793_12416, A0A316EW23), metK (BC793_102101, A0A316FQW5)
  L-methionine + ATP + H2O = S-adenosyl-L-methionine + phosphate + diphosphate [RHEA:21080]
